Glyoxylate cycle in Candidatus Competibacter denitrificans Run_A_D11

Class: Carbohydrate metabolism. Proteins placed by automatic annotation (unreviewed entries).

Sub-pathway: (S)-malate from isocitrate
Step 2 of 2: malate synthase (EC 2.3.3.9). Genes: aceB (BN873_340031, W6MA28)
  glyoxylate + acetyl-CoA + H2O = (S)-malate + CoA + H(+) [RHEA:18181]
